Organism: Mycobacterium marinum M. Proteins placed by automatic annotation (unreviewed entries).

Sub-pathway: glycine from L-serine
Step 1 of 1: glycine hydroxymethyltransferase (EC 2.1.2.1). Genes: glyA2 (MMAR_0208, B2HKH1), glyA1 (MMAR_4375, B2HT61)
  (6R)-5,10-methylene-5,6,7,8-tetrahydrofolate + glycine + H2O = (6S)-5,6,7,8-tetrahydrofolate + L-serine [RHEA:15481]

Pathway: glycine biosynthesis (amino-acid biosynthesis) in Mycobacterium marinum M.
